Organism: Homo sapiens

Predicted complexes listed under this subunit:
- [this subunit], GLIPR1L2 [hu.MAP3]
- LY86, [this subunit], DTWD1, ADAMTS14 [hu.MAP3]

Subunit: NBR1